# Carbohydrate metabolism > sucrose metabolism > biosynthesis > cytosolic fructose-bisphosphate aldolase

Organism: Calamus simplicifolius
Source: MapMan bin assignment (PLAZA 5.0)

Genes assigned to this bin (4):
CALSI_Maker00014596, CALSI_Maker00032582, CALSI_Maker00035265, CALSI_Maker00045451

Identifier: 3.1.2.2
Parent bin: Carbohydrate metabolism > sucrose metabolism > biosynthesis
